Organism: Murinocardiopsis flavida. Proteins placed by automatic annotation (unreviewed entries).

Member: phosphatidylglycerol--prolipoprotein diacylglyceryl transferase (EC 2.5.1.145). Genes: lgt (CLV63_13434, A0A2P8CNK1)
  L-cysteinyl-[prolipoprotein] + a 1,2-diacyl-sn-glycero-3-phospho-(1'-sn-glycerol) = an S-1,2-diacyl-sn-glyceryl-L-cysteinyl-[prolipoprotein] + sn-glycerol 1-phosphate + H(+) [RHEA:56712]

Pathway: lipoprotein biosynthesis (diacylglyceryl transfer) (protein modification) in Murinocardiopsis flavida.
